MapMan bin: Multi-process regulation > Rop-GTPase regulatory system > RopGEF guanine nucleotide exchange factor activities > exchange factor (DHR2)
Species: Zostera marina
Database: MapMan bin assignment (PLAZA 5.0)
Identifier: 27.4.3.2
Parent bin: Multi-process regulation > Rop-GTPase regulatory system > RopGEF guanine nucleotide exchange factor activities

Genes assigned to this bin (1):
- Zosma01g28800
